2-deoxy-D-ribose 1-phosphate degradation in Aulographum hederae CBS 113979

Class: Carbohydrate degradation. Proteins placed by automatic annotation (unreviewed entries).

Sub-pathway: D-glyceraldehyde 3-phosphate and acetaldehyde from 2-deoxy-alpha-D-ribose 1-phosphate
Step 2 of 2: deoxyribose-phosphate aldolase (EC 4.1.2.4). Genes: K402DRAFT_456301 (A0A6G1GS68)
  2-deoxy-D-ribose 5-phosphate = D-glyceraldehyde 3-phosphate + acetaldehyde [RHEA:12821]
